Ergothioneine biosynthesis in Amycolatopsis decaplanina DSM 44594

Class: Amino-acid biosynthesis. Proteins placed by automatic annotation (unreviewed entries).

Member: glutamate--cysteine ligase (EC 6.3.2.2). Genes: egtA (H074_23805, M2Z5B0)
  L-cysteine + L-glutamate + ATP = gamma-L-glutamyl-L-cysteine + ADP + phosphate + H(+) [RHEA:13285]
Member: L-histidine N(alpha)-methyltransferase (EC 2.1.1.44). Genes: egtD (H074_23790, M2Y378)
  L-histidine + 3 S-adenosyl-L-methionine = hercynine + 3 S-adenosyl-L-homocysteine + 3 H(+) [RHEA:38471]
Member: gamma-glutamyl hercynylcysteine S-oxide synthase (EC 1.14.99.50). Genes: egtB (H074_23800, M2YMX7)
  gamma-L-glutamyl-L-cysteine + hercynine + O2 = gamma-L-glutamyl-hercynylcysteine S-oxide + H2O [RHEA:42672]
Member: gamma-glutamyl hercynylcysteine S-oxide hydrolase (EC 3.5.1.118). Genes: egtC (H074_23795, M2X4S4)
  gamma-L-glutamyl-hercynylcysteine S-oxide + H2O = S-(hercyn-2-yl)-L-cysteine S-oxide + L-glutamate [RHEA:42684]
